# Bacterial secretion system - Nocardioides rotundus
KEGG pathway nro03070
Organism: Nocardioides rotundus (Prokaryotes > Bacteria > Actinomycetota > Nocardioides)
The steps and any description are KEGG's general ones. This genome's genes are matched to them by orthology.
Only part of this genome's gene assignments is listed here.
Class: Environmental Information Processing > Membrane transport

Gram-negative bacteria secrete a wide range of proteins whose functions include biogenesis of organelles, such as pilli and flagella, nutrient acquisition, virulence, and efflux of drugs and other toxins. Six distinct secretion systems have been shown to mediate protein export through the inner and outer membranes of Gram-negative bacteria. These pathways are highly conserved throughout the Gram-negative bacterial species. In Gram-positive bacteria, secreted proteins are commonly translocated across the single membrane by the Sec pathway or the two-arginine (Tat) pathway.

Genes:
  secA (K8W59_12100): preprotein translocase subunit SecA [K03070; EC 7.4.2.8]
  secE (K8W59_02045): preprotein translocase subunit SecE [K03073]
  secG (K8W59_09460): preprotein translocase subunit SecG [K03075]
  secY (K8W59_05255): preprotein translocase subunit SecY [K03076]
  ffh (K8W59_13555): signal recognition particle protein [K03106; EC 3.6.5.4]
  ftsY (K8W59_13575): fused signal recognition particle receptor [K03110]
  tatA (K8W59_08735): sec-independent protein translocase protein TatA [K03116]
  tatB (K8W59_12080): sec-independent protein translocase protein TatB [K03117]
  tatC (K8W59_08730): sec-independent protein translocase protein TatC [K03118]
  yajC (K8W59_07420): preprotein translocase subunit YajC [K03210]
  yidC (K8W59_20105): YidC/Oxa1 family membrane protein insertase [K03217]
  secD (K8W59_02860): SecD/SecF fusion protein [K12257]
